# Peroxisome - Halorhabdus sp. BNX81
KEGG pathway habn04146
Organism: Halorhabdus sp. BNX81 (Prokaryotes > Archaea > Methanobacteriota > Halorhabdus)
Projected from a reference pathway through KEGG orthologs, so not all of it need apply to this organism.
Class: Cellular Processes > Transport and catabolism

[Genes]
  icd (HBNXHr_1285): Isocitrate dehydrogenase [K00031; EC 1.1.1.42]
  mkv (HBNXHr_2479): Mevalonate kinase [K00869; EC 2.7.1.36]
  sodA (HBNXHr_1681): Superoxide dismutase [K04564; EC 1.15.1.1]
  sodA2 (HBNXHr_2398): Superoxide dismutase [K04564; EC 1.15.1.1]
